MapMan bin: Cell cycle organisation > mitosis and meiosis > chromosome segregation > kinetochore proteins > NDC80 outer kinetochore complex > component SPC25
Species: Panicum hallii
Database: MapMan bin assignment (PLAZA 5.0)
Identifier: 13.3.2.3.2.3
Parent bin: Cell cycle organisation > mitosis and meiosis > chromosome segregation > kinetochore proteins > NDC80 outer kinetochore complex

Genes assigned to this bin (2):
- Pahal.3G090700
- Pahal.5G002400
